Organism: Stachybotrys chartarum IBT 7711. Proteins placed by automatic annotation (unreviewed entries).

Sub-pathway: phosphatidylglycerol from CDP-diacylglycerol
Step 1 of 2: CDP-diacylglycerol--glycerol-3-phosphate 1-phosphatidyltransferase (EC 2.7.8.5). Genes: S7711_08657 (A0A084AXU8)
  a CDP-1,2-diacyl-sn-glycerol + sn-glycerol 3-phosphate = a 1,2-diacyl-sn-glycero-3-phospho-(1'-sn-glycero-3'-phosphate) + CMP + H(+) [RHEA:12593]

Pathway: phosphatidylglycerol biosynthesis (phospholipid metabolism) in Stachybotrys chartarum IBT 7711.
